Lipid metabolism > phytosterol biosynthesis > plant sterol pathway > obtusifoliol 14-alpha demethylase
Solanum lycopersicum, MapMan bin assignment (PLAZA 5.0)

Identifier: 5.5.1.2
Parent bin: Lipid metabolism > phytosterol biosynthesis > plant sterol pathway

Genes assigned to this bin (1):
- CYP51 (sterol C14-demetylase)
